Coenzyme metabolism > chlorophyll metabolism > chlorophyll catabolism > PAO-phyllobilin pathway
Vanilla planifolia, MapMan bin assignment (PLAZA 5.0)

Identifier: 7.13.2.5
Parent bin: Coenzyme metabolism > chlorophyll metabolism > chlorophyll catabolism
Child terms with annotated genes: Coenzyme metabolism > chlorophyll metabolism > chlorophyll catabolism > PAO-phyllobilin pathway > magnesium dechelatase (SGR) (1); Coenzyme metabolism > chlorophyll metabolism > chlorophyll catabolism > PAO-phyllobilin pathway > pheophytin pheophorbide hydrolase (PPH) (2); Coenzyme metabolism > chlorophyll metabolism > chlorophyll catabolism > PAO-phyllobilin pathway > pheophorbide a oxygenase (PAO) (1); Coenzyme metabolism > chlorophyll metabolism > chlorophyll catabolism > PAO-phyllobilin pathway > red chlorophyll catabolite reductase (RCCR) (2)

Coenzyme metabolism > chlorophyll metabolism > chlorophyll catabolism > PAO-phyllobilin pathway > magnesium dechelatase (SGR) (1):
HPP92_021999

Coenzyme metabolism > chlorophyll metabolism > chlorophyll catabolism > PAO-phyllobilin pathway > pheophytin pheophorbide hydrolase (PPH) (2):
- HPP92_011273
- HPP92_011294

Coenzyme metabolism > chlorophyll metabolism > chlorophyll catabolism > PAO-phyllobilin pathway > pheophorbide a oxygenase (PAO) (1):
- HPP92_008396

Coenzyme metabolism > chlorophyll metabolism > chlorophyll catabolism > PAO-phyllobilin pathway > red chlorophyll catabolite reductase (RCCR) (2):
- HPP92_028287
- HPP92_019276
